Selenocysteinyl-tRNA(Sec) biosynthesis in Duganella alba

Class: Aminoacyl-tRNA biosynthesis. Proteins placed by automatic annotation (unreviewed entries).

Sub-pathway: L-seryl-tRNA(Sec) from L-serine and tRNA(Sec)
Step 1 of 1: serine--tRNA ligase (EC 6.1.1.11). Genes: serS (GJ697_13420, A0A6L5QGD0)
  tRNA(Ser) + L-serine + ATP = L-seryl-tRNA(Ser) + AMP + diphosphate + H(+) [RHEA:12292]
  tRNA(Sec) + L-serine + ATP = L-seryl-tRNA(Sec) + AMP + diphosphate + H(+) [RHEA:42580]

Sub-pathway: selenocysteinyl-tRNA(Sec) from L-seryl-tRNA(Sec) (bacterial route)
Step 1 of 1: L-seryl-tRNA(Sec) selenium transferase (EC 2.9.1.1). Genes: selA (GJ697_07195, A0A6L5QER9)
  L-seryl-tRNA(Sec) + selenophosphate + H(+) = L-selenocysteinyl-tRNA(Sec) + phosphate [RHEA:22728]
